Pathway: Biosynthesis of various plant secondary metabolites - Agrococcus sp. SGAir0287
KEGG pathway agg00999
Organism: Agrococcus sp. SGAir0287 (Prokaryotes > Bacteria > Actinomycetota > Agrococcus)
Projected from a reference pathway through KEGG orthologs, so not all of it need apply to this organism.
Class: Metabolism > Biosynthesis of other secondary metabolites

Reactions
  L-Methionine => S-Adenosyl-L-methionine. Orthophosphate + Diphosphate + S-Adenosyl-L-methionine <=> ATP + L-Methionine + H2O (R00177, EC 2.5.1.6). Catalysed by S-adenosylmethionine synthetase: C1N71_07590.
  cis-beta-D-Glucosyl-2-hydroxycinnamate => cis-2-Hydroxycinnamate. cis-beta-D-Glucosyl-2-hydroxycinnamate + H2O <=> cis-2-Hydroxycinnamate + D-Glucose (R04998, EC 3.2.1.21). Catalysed by beta-glucosidase: C1N71_05995.
